Menaquinone biosynthesis in Actinopolyspora mortivallis

Class: Quinol/quinone metabolism. Proteins placed by automatic annotation (unreviewed entries).

Sub-pathway: menaquinol from 1,4-dihydroxy-2-naphthoate
Step 1 of 2: 1,4-dihydroxy-2-naphthoate polyprenyltransferase (EC 2.5.1.74). Genes: menA (CEP50_07855, A0A2T0GXP3)
  an all-trans-polyprenyl diphosphate + 1,4-dihydroxy-2-naphthoate + H(+) = a 2-demethylmenaquinol + CO2 + diphosphate [RHEA:26478]
Step 2 of 2: demethylmenaquinone methyltransferase (EC 2.1.1.163). Genes: menG (CEP50_07915, A0A2T0GXQ4)
  a 2-demethylmenaquinol + S-adenosyl-L-methionine = a menaquinol + S-adenosyl-L-homocysteine + H(+) [RHEA:42640]

Not placed at a step:
Member: 2-succinyl-5-enolpyruvyl-6-hydroxy-3-cyclohexene-1-carboxylic-acid synthase (EC 2.2.1.9). Genes: menD (CEP50_07865, A0A2T0GXR0)
  isochorismate + 2-oxoglutarate + H(+) = 5-enolpyruvoyl-6-hydroxy-2-succinyl-cyclohex-3-ene-1-carboxylate + CO2 [RHEA:25593]
Member: 1,4-dihydroxy-2-naphthoyl-CoA synthase (EC 4.1.3.36). Genes: menB (CEP50_08535, A0A2T0GXL3)
  2-succinylbenzoyl-CoA + H(+) = 1,4-dihydroxy-2-naphthoyl-CoA + H2O [RHEA:26562]
